Clusters of the STRING functional association network
Organism: Oryza nivara

Mixed, incl. PADRE domain, and Protein FERTILITY RESTORER RF2-like: A0A0E0FHV0, A0A0E0FIJ5, A0A0E0FJ41, A0A0E0FKT0, A0A0E0FLE5, A0A0E0FR22, A0A0E0FRD4, A0A0E0FVH6, A0A0E0G1C3, A0A0E0G1T5, A0A0E0G361, A0A0E0G705, A0A0E0GEH3, A0A0E0GHK2, A0A0E0GSX7, A0A0E0GU98, A0A0E0H0G4, A0A0E0H234, A0A0E0H4V8, A0A0E0HD78, A0A0E0HQ86, A0A0E0HUH8, A0A0E0HW71, A0A0E0I0H7, A0A0E0I569, A0A0E0I908, A0A0E0IAK3, A0A0E0IJ33, A0A0E0IPQ6, A0A0E0IQ85, A0A0E0IQU3, A0A0E0IUZ1, A0A0E0J1Y7, A0A0E0J6Z9
Mixed, incl. Protein FERTILITY RESTORER RF2-like, and PADRE domain: A0A0E0FHV0, A0A0E0FIJ5, A0A0E0FJ41, A0A0E0FKT0, A0A0E0FLE5, A0A0E0FR22, A0A0E0FRD4, A0A0E0FVH6, A0A0E0G1C3, A0A0E0G1T5, A0A0E0G361, A0A0E0GEH3, A0A0E0GHK2, A0A0E0GU98, A0A0E0H0G4, A0A0E0H234, A0A0E0H4V8, A0A0E0HD78, A0A0E0HQ86, A0A0E0HUH8, A0A0E0I0H7, A0A0E0I908, A0A0E0IAK3, A0A0E0IJ33, A0A0E0IQ85, A0A0E0IQU3, A0A0E0J6Z9
Mostly uncharacterized, incl. Protein BIC, and Protein FERTILITY RESTORER RF2-like: A0A0E0FIJ5, A0A0E0FR22, A0A0E0G1C3, A0A0E0G361, A0A0E0GEH3, A0A0E0GU98, A0A0E0H0G4, A0A0E0H4V8, A0A0E0HD78, A0A0E0I0H7, A0A0E0I908, A0A0E0IQU3, A0A0E0J6Z9
Mixed, incl. Protein BIC, and Phytosulfokine: A0A0E0FIJ5, A0A0E0G361, A0A0E0GEH3, A0A0E0H0G4, A0A0E0H4V8, A0A0E0I908
Mixed, incl. PADRE domain, and Plant invertase/pectin methylesterase inhibitor: A0A0E0FHV0, A0A0E0FRD4, A0A0E0G1T5, A0A0E0H234, A0A0E0IJ33, A0A0E0IQ85
PADRE domain, and Protein of unknown function DUF761, plant: A0A0E0G705, A0A0E0HW71, A0A0E0I569, A0A0E0IPQ6, A0A0E0J1Y7
Mostly uncharacterized, incl. CRIB domain-containing protein RIC2/4, and Regulation of nucleus size: A0A0E0FJD9, A0A0E0G371, A0A0E0G372, A0A0E0G6E6, A0A0E0GBQ5, A0A0E0GCX1, A0A0E0GD21, A0A0E0GFW4, A0A0E0GGJ8, A0A0E0GK44, A0A0E0GLA0, A0A0E0GN73, A0A0E0GU56, A0A0E0GWH2, A0A0E0GX12, A0A0E0H4Y5, A0A0E0H5A7, A0A0E0H6Y6, A0A0E0H951, A0A0E0HCU3, A0A0E0HGW4, A0A0E0HLC5, A0A0E0HRL4, A0A0E0I435, A0A0E0ID79, A0A0E0IFZ6, A0A0E0IJH8, A0A0E0IN36, A0A0E0J1U3, A0A0E0J6F0, A0A0E0JC30
Mostly uncharacterized, incl. CRIB domain-containing protein RIC2/4, and Regulation of nucleus size: A0A0E0FJD9, A0A0E0G371, A0A0E0G6E6, A0A0E0GBQ5, A0A0E0GFW4, A0A0E0GK44, A0A0E0GN73, A0A0E0GU56, A0A0E0GWH2, A0A0E0GX12, A0A0E0H4Y5, A0A0E0H5A7, A0A0E0H6Y6, A0A0E0HCU3, A0A0E0HGW4, A0A0E0HLC5, A0A0E0HRL4, A0A0E0I435, A0A0E0IFZ6, A0A0E0IJH8, A0A0E0J1U3, A0A0E0J6F0, A0A0E0JC30
Mostly uncharacterized, incl. CRIB domain-containing protein RIC2/4, and Protein of unknown function DUF1666: A0A0E0G371, A0A0E0G6E6, A0A0E0GFW4, A0A0E0GU56, A0A0E0GWH2, A0A0E0GX12, A0A0E0H4Y5, A0A0E0H5A7, A0A0E0H6Y6, A0A0E0HCU3, A0A0E0HGW4, A0A0E0HLC5, A0A0E0HRL4, A0A0E0I435, A0A0E0IJH8, A0A0E0J1U3, A0A0E0J6F0, A0A0E0JC30
Mixed, incl. Protein of unknown function DUF1666, and Protein of unknown function (DUF1645): A0A0E0G371, A0A0E0GU56, A0A0E0GX12, A0A0E0H6Y6, A0A0E0I435, A0A0E0IJH8, A0A0E0J6F0
Mixed, incl. CRIB domain-containing protein RIC2/4, and Heavy metal-associated isoprenylated plant protein 4/7/8/17/18/19: A0A0E0G6E6, A0A0E0GWH2, A0A0E0H4Y5, A0A0E0H5A7, A0A0E0HCU3, A0A0E0HLC5, A0A0E0JC30
Mixed, incl. Regulation of nucleus size, and Protein N-terminus binding: A0A0E0FJD9, A0A0E0GBQ5, A0A0E0GK44, A0A0E0GN73, A0A0E0IFZ6
Mixed, incl. PADRE domain: A0A0E0G372, A0A0E0GCX1, A0A0E0GD21, A0A0E0GLA0, A0A0E0IN36
Mixed, incl. Protein BPS1, and Abscisic acid homeostasis: A0A0E0FWF2, A0A0E0HDA3, A0A0E0IVQ3, A0A0E0J3L5, A0A0E0J5D1, A0A0E0J5T1, A0A0E0J754
Mixed, incl. Aleurone grain, and Ino80 complex: A0A0E0FLE1, A0A0E0G375, A0A0E0G4H5, A0A0E0G4Q7, A0A0E0I4B5, A0A0E0J5H6
Mixed, incl. XS domain, and WEB family: A0A0E0FFN4, A0A0E0FG61, A0A0E0FH55, A0A0E0FPV7, A0A0E0FRK2, A0A0E0GNP4, A0A0E0H5B4, A0A0E0H9R5, A0A0E0HAD6, A0A0E0IKX3, A0A0E0IL80, A0A0E0J8S9
Mixed, incl. Microtubule binding protein 2C, and XS zinc finger domain: A0A0E0FG61, A0A0E0FRK2, A0A0E0H5B4, A0A0E0HAD6, A0A0E0IL80
Mixed, incl. Flowering, and PORR family: A0A0E0FVS4, A0A0E0G481, A0A0E0G7V0, A0A0E0GCY7, A0A0E0GRH6, A0A0E0GRJ8, A0A0E0GUU3, A0A0E0GUV8, A0A0E0GVL3, A0A0E0H161, A0A0E0HFV8, A0A0E0HR19, A0A0E0HX81, A0A0E0I211, A0A0E0ID15, A0A0E0ILF1, A0A0E0IMK3, A0A0E0IU30
Mixed, incl. Flowering, and Protein BREVIS RADIX-like: A0A0E0G481, A0A0E0G7V0, A0A0E0GCY7, A0A0E0GRJ8, A0A0E0GUV8, A0A0E0HFV8, A0A0E0HR19, A0A0E0HX81, A0A0E0ID15, A0A0E0ILF1
Mixed, incl. Putative S-adenosyl-L-methionine-dependent methyltransferase, and Flowering: A0A0E0GCY7, A0A0E0GRJ8, A0A0E0GUV8, A0A0E0HFV8, A0A0E0HR19
Mixed, incl. Regulation of nucleus size, and Transcription factor IBH1-like, bHLH domain: A0A0E0FJC9, A0A0E0G9B5, A0A0E0GB18, A0A0E0H3B0, A0A0E0H5G4, A0A0E0HN32, A0A0E0I436, A0A0E0IKG7, A0A0E0IUB5, A0A0E0J3G3
Mixed, incl. Homeobox-DDT domain protein RLT1/2, and Glycosyl transferases group 1: A0A0E0G9B5, A0A0E0GB18, A0A0E0I436, A0A0E0IUB5, A0A0E0J3G3
Mixed, incl. Regulation of nucleus size, and Transcription factor IBH1-like, bHLH domain: A0A0E0FJC9, A0A0E0H3B0, A0A0E0H5G4, A0A0E0HN32, A0A0E0IKG7
Mostly uncharacterized, incl. Plant protein of unknown function, and FAR1 DNA binding domain: A0A0E0FIV6, A0A0E0FJ07, A0A0E0FK77, A0A0E0FNR1, A0A0E0FS42, A0A0E0FW43, A0A0E0FYV9, A0A0E0G6Z8, A0A0E0G820, A0A0E0GA09, A0A0E0GII8, A0A0E0GK62, A0A0E0GPC8, A0A0E0GR78, A0A0E0GV04, A0A0E0GV97, A0A0E0GWR3, A0A0E0H2F7, A0A0E0H6V4, A0A0E0H6V6, A0A0E0H8V5, A0A0E0HAD7, A0A0E0HDH1, A0A0E0HFZ3, A0A0E0HHT1, A0A0E0HPR9, A0A0E0HVT5, A0A0E0HW82, A0A0E0I2X6, A0A0E0I6R1, A0A0E0I6R2, A0A0E0IAL7, A0A0E0ID13, A0A0E0ID54, A0A0E0IG13, A0A0E0IHP1, A0A0E0IHP7, A0A0E0IHW6, A0A0E0IID5, A0A0E0ISR3, A0A0E0ITJ4, A0A0E0J205, A0A0E0J206, A0A0E0J396, A0A0E0J554, A0A0E0J5M1, A0A0E0J7V7, A0A0E0JAE0, A0A0E0JC01, A0A0E0JC48
Mixed, incl. Plant protein of unknown function, and FCS-Like Zinc finger 10/11: A0A0E0FIV6, A0A0E0FNR1, A0A0E0FS42, A0A0E0G820, A0A0E0GK62, A0A0E0GV97, A0A0E0H6V4, A0A0E0H6V6, A0A0E0H8V5, A0A0E0HAD7, A0A0E0HDH1, A0A0E0HFZ3, A0A0E0HW82, A0A0E0I2X6, A0A0E0I6R1, A0A0E0I6R2, A0A0E0IAL7, A0A0E0ID13, A0A0E0ID54, A0A0E0IHP1, A0A0E0ISR3, A0A0E0ITJ4, A0A0E0J396, A0A0E0J554, A0A0E0J5M1, A0A0E0J7V7
Mixed, incl. Plant protein of unknown function, and FCS-Like Zinc finger 10/11: A0A0E0FIV6, A0A0E0FNR1, A0A0E0FS42, A0A0E0H6V6, A0A0E0HAD7, A0A0E0HFZ3, A0A0E0I2X6, A0A0E0I6R1, A0A0E0I6R2, A0A0E0IAL7, A0A0E0ID13, A0A0E0IHP1, A0A0E0ISR3, A0A0E0J396, A0A0E0J5M1
Protein of unknown function (DUF740), and Plant protein of unknown function: A0A0E0H6V6, A0A0E0I6R1, A0A0E0ID13, A0A0E0IHP1, A0A0E0J5M1
Mixed, incl. Protein of unknown function (DUF688), and Hsp20/alpha crystallin family: A0A0E0FIV6, A0A0E0FNR1, A0A0E0HFZ3, A0A0E0IAL7, A0A0E0J396
Mixed, incl. Protein XRI1, and C1 domain: A0A0E0G820, A0A0E0GK62, A0A0E0GV97, A0A0E0HDH1, A0A0E0ID54, A0A0E0ITJ4, A0A0E0J554
Mostly uncharacterized, incl. FAR1 DNA binding domain, and Zinc finger protein ZAT1/4/9: A0A0E0FJ07, A0A0E0FK77, A0A0E0FW43, A0A0E0G6Z8, A0A0E0GA09, A0A0E0GII8, A0A0E0GPC8, A0A0E0GR78, A0A0E0GV04, A0A0E0GWR3, A0A0E0H2F7, A0A0E0HHT1, A0A0E0HPR9, A0A0E0HVT5, A0A0E0IG13, A0A0E0IHP7, A0A0E0IHW6, A0A0E0IID5, A0A0E0JAE0, A0A0E0JC01, A0A0E0JC48
Mixed, incl. FAR1 DNA binding domain, and Zinc finger protein ZAT1/4/9: A0A0E0FJ07, A0A0E0G6Z8, A0A0E0GA09, A0A0E0GPC8, A0A0E0GR78, A0A0E0GWR3, A0A0E0HHT1, A0A0E0HPR9, A0A0E0IG13, A0A0E0IHP7, A0A0E0IHW6, A0A0E0JC01
Mixed, incl. Zinc finger protein ZAT1/4/9, and Weak chloroplast movement under blue light: A0A0E0GPC8, A0A0E0HHT1, A0A0E0HPR9, A0A0E0IHP7, A0A0E0IHW6, A0A0E0JC01
Mixed, incl. Transcription factor LHW-like, and Myosin-binding protein: A0A0E0FK77, A0A0E0FW43, A0A0E0GV04, A0A0E0H2F7, A0A0E0JAE0, A0A0E0JC48
Mixed, incl. Response to freezing, and Hydroxycinnamoyltransferase activity: A0A0E0FQC4, A0A0E0G3U4, A0A0E0GCQ4, A0A0E0GL34, A0A0E0GRA5, A0A0E0GVL4, A0A0E0H9U5, A0A0E0HD68, A0A0E0HE69, A0A0E0HFC7, A0A0E0HT28, A0A0E0HV88, A0A0E0I237, A0A0E0I630, A0A0E0IEP1, A0A0E0INB3, A0A0E0INX9, A0A0E0J0N4, A0A0E0J5S2, A0A0E0J9B7, A0A0E0JA30
Response to freezing, and Hydroxycinnamoyltransferase activity: A0A0E0FQC4, A0A0E0GL34, A0A0E0GRA5, A0A0E0GVL4, A0A0E0HD68, A0A0E0HE69, A0A0E0HFC7, A0A0E0HT28, A0A0E0HV88, A0A0E0I237, A0A0E0I630, A0A0E0INB3, A0A0E0INX9, A0A0E0J9B7, A0A0E0JA30
Mixed, incl. Pentatricopeptide repeat-containing protein THA8L-like, and Response to freezing: A0A0E0GVL4, A0A0E0HD68, A0A0E0HT28, A0A0E0HV88, A0A0E0I237, A0A0E0INX9, A0A0E0J9B7
Mostly uncharacterized, incl. Gibberellin regulated protein, and Fasciclin-like arabinogalactan protein, group A: A0A0E0FH08, A0A0E0FJ84, A0A0E0FKV1, A0A0E0FQI2, A0A0E0FQQ9, A0A0E0FTY7, A0A0E0FWF4, A0A0E0G1W7, A0A0E0G2G6, A0A0E0G3Q3, A0A0E0G3Q6, A0A0E0G5Z7, A0A0E0G690, A0A0E0G6C6, A0A0E0G9R2, A0A0E0GAN8, A0A0E0GHY1, A0A0E0GPE8, A0A0E0GQF6, A0A0E0H1U9, A0A0E0H212, A0A0E0H6S9, A0A0E0HA51, A0A0E0HA94, A0A0E0HAL6, A0A0E0HBH9, A0A0E0HEV1, A0A0E0HIG2, A0A0E0HLE9, A0A0E0HLZ6, A0A0E0HMK6, A0A0E0HMU5, A0A0E0HUE7, A0A0E0HZI2, A0A0E0I2A3, A0A0E0I2E6, A0A0E0I329, A0A0E0I344, A0A0E0I732, A0A0E0IDM6, A0A0E0IJI7, A0A0E0IKU1, A0A0E0IL06, A0A0E0IN89, A0A0E0IRY7, A0A0E0IS70, A0A0E0ISE0, A0A0E0IT23, A0A0E0IUR7, A0A0E0J1M2, A0A0E0J1S9, A0A0E0J611
Mostly uncharacterized, incl. Gibberellin regulated protein, and Peptidoglycan binding: A0A0E0FJ84, A0A0E0FKV1, A0A0E0FQI2, A0A0E0FQQ9, A0A0E0FTY7, A0A0E0FWF4, A0A0E0G1W7, A0A0E0G2G6, A0A0E0G3Q3, A0A0E0G3Q6, A0A0E0G5Z7, A0A0E0G690, A0A0E0G6C6, A0A0E0GAN8, A0A0E0GHY1, A0A0E0GPE8, A0A0E0GQF6, A0A0E0H1U9, A0A0E0H212, A0A0E0H6S9, A0A0E0HA51, A0A0E0HA94, A0A0E0HAL6, A0A0E0HBH9, A0A0E0HIG2, A0A0E0HLE9, A0A0E0HMK6, A0A0E0HMU5, A0A0E0HUE7, A0A0E0HZI2, A0A0E0I2A3, A0A0E0I2E6, A0A0E0I329, A0A0E0I344, A0A0E0I732, A0A0E0IJI7, A0A0E0IKU1, A0A0E0IL06, A0A0E0IN89, A0A0E0IRY7, A0A0E0IS70, A0A0E0ISE0, A0A0E0IT23, A0A0E0IUR7, A0A0E0J1M2, A0A0E0J1S9, A0A0E0J611
Mixed, incl. Peptidoglycan binding, and Petal formation-expressed: A0A0E0FJ84, A0A0E0FKV1, A0A0E0FQQ9, A0A0E0FTY7, A0A0E0G1W7, A0A0E0G3Q3, A0A0E0G3Q6, A0A0E0G5Z7, A0A0E0G6C6, A0A0E0H1U9, A0A0E0H6S9, A0A0E0HA51, A0A0E0HIG2, A0A0E0HMK6, A0A0E0HMU5, A0A0E0HZI2, A0A0E0I329, A0A0E0IKU1, A0A0E0IL06, A0A0E0IN89, A0A0E0J1M2, A0A0E0J1S9
Mixed, incl. Peptidoglycan binding, and Petal formation-expressed: A0A0E0FKV1, A0A0E0FQQ9, A0A0E0FTY7, A0A0E0G1W7, A0A0E0G3Q3, A0A0E0G3Q6, A0A0E0G5Z7, A0A0E0G6C6, A0A0E0H1U9, A0A0E0H6S9, A0A0E0HMK6, A0A0E0HMU5, A0A0E0HZI2, A0A0E0IKU1, A0A0E0IN89, A0A0E0J1M2, A0A0E0J1S9
